# Homologous recombination - Emticicia oligotrophica
KEGG pathway eol03440
Organism: Emticicia oligotrophica (Prokaryotes > Bacteria > Bacteroidota > Emticicia)
Derived from the reference map by orthology, which does not show that the pathway is active here.
Only part of this genome's gene assignments is listed here.
Class: Genetic Information Processing > Replication and repair

[Genes]
* Emtol_4188: Polyribonucleotide nucleotidyltransferase [K00962; EC 2.7.7.8]
* Emtol_1217: Crossover junction endodeoxyribonuclease ruvC [K01159; EC 3.1.21.10]
* Emtol_4172: replicative DNA helicase [K02314; EC 5.6.2.3]
* Emtol_1058: DNA primase [K02316; EC 2.7.7.101]
* Emtol_3662: zinc finger, CHC2-family protein [K02316; EC 2.7.7.101]
* Emtol_4100: DNA polymerase I [K02335; EC 2.7.7.7]
* Emtol_0208: DNA polymerase III, alpha subunit [K02337; EC 2.7.7.7]
* Emtol_4059: DNA polymerase III, alpha subunit [K02337; EC 2.7.7.7]
* Emtol_1510: DNA polymerase III, beta subunit [K02338; EC 2.7.7.7]
* Emtol_4178: DNA polymerase III, delta subunit [K02340; EC 2.7.7.7]
* Emtol_1506: DNA polymerase III gamma/tau subunits-like protein [K02341; EC 2.7.7.7]
* Emtol_1330: Exonuclease RNase T and DNA polymerase III [K02342; EC 2.7.7.7]
* Emtol_1479: Exonuclease RNase T and DNA polymerase III [K02342; EC 2.7.7.7]
* Emtol_2944: DNA polymerase III, subunits gamma and tau [K02343; EC 2.7.7.7]
* Emtol_2058: Holliday junction ATP-dependent DNA helicase ruvB [K03551; EC 5.6.2.4]
* Emtol_2312: ATP-dependent DNA helicase, RecQ family [K03654; EC 5.6.2.4]
* Emtol_2646: ATP-dependent DNA helicase RecQ [K03654; EC 5.6.2.4]
* Emtol_3603: ATP-dependent DNA helicase RecQ [K03654; EC 5.6.2.4]
* Emtol_0200: putative transcriptional regulator [K03655; EC 5.6.2.4]
* Emtol_1906: ATP-dependent DNA helicase RecG [K03655; EC 5.6.2.4]
* Emtol_1120: UvrD/REP helicase [K03657; EC 5.6.2.4]
* Emtol_1498: primosomal protein N' [K04066; EC 5.6.2.4]
